D-sorbitol degradation I

Organism: Zea mays Ky21
Source: MaizeGDB_E2P2_Ky21 E2P2 pathway table (computationally predicted pathway/genome database)

Reactions in order:
1. D-sorbitol + NAD+ => keto-D-fructose + NADH + H+ (EC 1.1.1.14; RXN-7644)
   enzyme: L-iditol 2-dehydrogenase, encoded by Zm00031ab039060
2. keto-D-fructose => β-D-fructofuranose (RXN-14515; spontaneous)
3. β-D-fructofuranose + ATP => H+ + β-D-fructofuranose 6-phosphate + ADP (EC 2.7.1.4; FRUCTOKINASE-RXN)
   enzyme: fructokinase, encoded by Zm00031ab052150, Zm00031ab086670, Zm00031ab150120, Zm00031ab152970, Zm00031ab241820, Zm00031ab242570, Zm00031ab271650, Zm00031ab380410, Zm00031ab386740, Zm00031ab386990, Zm00031ab419940, Zm00031ab438950

Genes (13): Zm00031ab039060, Zm00031ab052150, Zm00031ab086670, Zm00031ab150120, Zm00031ab152970, Zm00031ab241820, Zm00031ab242570, Zm00031ab271650, Zm00031ab380410, Zm00031ab386740, Zm00031ab386990, Zm00031ab419940, Zm00031ab438950

Identifier: PWY-4101
Synonyms: sorbitol utilization
Pathway class: Alditol Degradation
Evidence in the reference record: computational

Summary (from the reference record of this pathway):
General information: Sorbitol is a hexitol, one of several acyclic polyols or sugar alcohols found in higher plants. In Rosaceae plants, sorbitol is the main photoassimilate produced in the leaves from which it is translocated to sink tissues. Sorbitol synthesis shares a common hexose phosphate pool with sucrose synthesis, and it was recently shown in apple that synthesis pathways are not independent from one another as sucrose-phosphate synthase was shown to be inhibited by D-sorbitol 6-phosphate, an intermediate in sorbitol biosynthesis. The translocated sorbitol is 'unloaded' in fruit tissues and eventually converted to fructose via a NAD+-dependent sorbitol dehydrogenase which is a key enzyme for the metabolic utilization of sorbitol and plays an important role in supplying carbon during fruit development of those plants which use sorbitol as the main product of photosynthesis.
